L-histidine degradation into L-glutamate in Streptomyces typhae

Class: Amino-acid degradation. Proteins placed by automatic annotation (unreviewed entries).

Sub-pathway: N-formimidoyl-L-glutamate from L-histidine
Step 1 of 3: histidine ammonia-lyase (EC 4.3.1.3). Genes: hutH (GPA10_01550, A0A6L6WQM2)
  L-histidine = trans-urocanate + NH4(+) [RHEA:21232]
Step 2 of 3: urocanate hydratase (EC 4.2.1.49). Genes: hutU (GPA10_14285, A0A6L6WV00)
  4-imidazolone-5-propanoate = trans-urocanate + H2O [RHEA:13101]
Step 3 of 3: imidazolonepropionase (EC 3.5.2.7). Genes: hutI (GPA10_14270, A0A6L6WUN6)
  4-imidazolone-5-propanoate + H2O = N-formimidoyl-L-glutamate [RHEA:23660]
